# Colorectal cancer - Oryctolagus cuniculus (rabbit)
KEGG pathway ocu05210
Organism: Oryctolagus cuniculus (rabbit) (Eukaryotes > Animals > Mammals > Lagomorpha)
Derived from the reference map by orthology, which does not show that the pathway is active here.
Class: Human Diseases > Cancer: specific types

Colorectal cancer (CRC) is the second largest cause of cancer-related deaths in Western countries. CRC arises from the colorectal epithelium as a result of the accumulation of genetic alterations in defined oncogenes and tumour suppressor genes (TSG). Two major mechanisms of genomic instability have been identified in sporadic CRC progression. The first, known as chromosomal instability (CIN), results from a series of genetic changes that involve the activation of oncogenes such as K-ras and inactivation of TSG such as p53, DCC/Smad4, and APC. The second, known as microsatellite instability (MSI), results from inactivation of the DNA mismatch repair genes MLH1 and/or MSH2 by hypermethylation of their promoter, and secondary mutation of genes with coding microsatellites, such as transforming growth factor receptor II (TGF-RII) and BAX. Hereditary syndromes have germline mutations in specific genes (mutation in the tumour suppressor gene APC on chromosome 5q in FAP, mutated DNA mismatch repair genes in HNPCC).

Interactions and regulation (reference wiring, genes placed by orthology):
  GSK3B has lost its interaction with CTNNB1.
  CTNNB1 activates TCF7 group (TCF7, TCF7L1, TCF7L2, LEF1).
  TCF7 group induces expression of BIRC5 and MYC.
  KRAS/127489236 [KRAS] activates PIK3CA group (PIK3CA, PIK3CB, PIK3CD, PIK3R3, PIK3R1), BRAF/RAF1/ARAF and RALGDS group (RALGDS, 103345957 [RALGDS], 103345959 [RALGDS], 103346586 [RALGDS], 103347195 [RALGDS]).
  PIK3CA group activates AKT2/AKT3/AKT1.
  AKT2/AKT3/AKT1 phosphorylates GSK3B, BAD and CASP9.
  BRAF/RAF1/ARAF phosphorylates MAP2K1/127489461 [MAP2K1].
  MAP2K1/127489461 [MAP2K1] phosphorylates MAPK1/MAPK3.
  MAPK1/MAPK3 phosphorylates JUN/EIF5A, FOS and MYC.
  RALGDS group activates RALA/RALB/100355907 [RALA].
  RALA/RALB/100355907 [RALA] activates RAC1 group (RAC1, RAC2, RHOA, 100343368 [RHOA], 100343680 [RHOA], 100346856 [RHOA], 100348967 [RHOA], 100356250 [RHOA], 127489660 [RHOA]).
  RAC1 group activates MAPK10/MAPK9/MAPK8.
  The complex of TGFBR1 + TGFBR2 has lost its interaction with SMAD2/SMAD3.
  SMAD2/SMAD3 binds SMAD4.
  CASP3 activates DCC.
  DCC has lost its interaction with the complex of CASP9 + APPL1.
  The complex of CASP9 + APPL1 has lost its interaction with CASP3.
  BAX inhibits BCL2.
  EGF activates EGFR.
  EGFR activates GRB2.
  EGFR indirectly activates PIK3CA group.
  GRB2 activates SOS2/SOS1.
  SOS2/SOS1 activates HRAS group (HRAS, KRAS, NRAS, 127489236 [KRAS]).
  HRAS group activates BRAF/RAF1/ARAF.
  BRAF/RAF1/ARAF activates MAP2K1/127489461 [MAP2K1] by phosphorylation.
  MAP2K1/127489461 [MAP2K1] activates MAPK1/MAPK3 by phosphorylation.
  PIK3CA group activates Phosphatidylinositol-3,4,5-trisphosphate.
  Phosphatidylinositol-3,4,5-trisphosphate activates AKT2/AKT3/AKT1.
  AKT2/AKT3/AKT1 activates MTOR.
  MTOR activates RPS6KB1/RPS6KB2.
  103349392 [PMAIP1] inhibits BCL2.
  BCL2L11 inhibits BCL2.
  BAD inhibits BCL2.
  BBC3 inhibits BCL2.
  TP53 has lost its interaction with CDKN1A, GADD45A/GADD45G, BAX, BAK1, DDB2 and POLK.
  TGFA activates EGFR.
  EREG activates EGFR.
  AREG activates EGFR.

Genes:
  PIK3CA (100337822): phosphatidylinositol-4,5-bisphosphate 3-kinase catalytic subunit alpha [K00922; EC 2.7.1.153]
  PIK3CB (100345181): phosphatidylinositol-4,5-bisphosphate 3-kinase catalytic subunit beta [K00922; EC 2.7.1.153]
  PIK3CD (100348663): phosphatidylinositol-4,5-bisphosphate 3-kinase catalytic subunit delta [K00922; EC 2.7.1.153]
  APC (100353976): APC, WNT signaling pathway regulator [K02085]
  103346018: adenomatous polyposis coli protein 2 [K02085]
  APC2 (127485674): adenomatosis polyposis coli protein [K02085]
  CTNNB1 (100125985): catenin beta 1 [K02105]
  AXIN1 (100348127): axin 1 [K02157]
  BAD (100358587): BCL2 associated agonist of cell death [K02158]
  BAX (100355675): BCL2 associated X, apoptosis regulator [K02159]
  BCL2 (103349397): BCL2, apoptosis regulator [K02161]
  CASP3 (100008840): caspase 3 [K02187; EC 3.4.22.56]
  TCF7 (100339216): transcription factor 7 (T-cell specific, HMG-box) [K02620]
  PIK3R3 (100345250): phosphatidylinositol 3-kinase regulatory subunit gamma [K02649]
  PIK3R1 (100357841): phosphoinositide-3-kinase regulatory subunit 1 [K02649]
  HRAS (127486605): GTPase HRas isoform X1 [K02833]
  GSK3B (100348842): glycogen synthase kinase 3 beta [K03083; EC 2.7.11.26]
  SOS2 (100346391): SOS Ras/Rho guanine nucleotide exchange factor 2 [K03099]
  SOS1 (100356615): SOS Ras/Rac guanine nucleotide exchange factor 1 [K03099]
  POLK (100352218): DNA polymerase kappa [K03511; EC 2.7.7.7]
  EGF (100008808): epidermal growth factor [K04357]
  EGFR (100008806): epidermal growth factor receptor [K04361; EC 2.7.10.1]
  GRB2 (100342500): growth factor receptor bound protein 2 [K04364]
  BRAF (100351964): B-Raf proto-oncogene, serine/threonine kinase [K04365; EC 2.7.11.1]
  RAF1 (100347407): Raf-1 proto-oncogene, serine/threonine kinase [K04366; EC 2.7.11.1]
  MAP2K1 (100009316): mitogen-activated protein kinase kinase 1 [K04368; EC 2.7.12.2]
  127489461: LOW QUALITY PROTEIN: dual specificity mitogen-activated protein kinase kinase 1-like [K04368; EC 2.7.12.2]
  MAPK1 (100347345): mitogen-activated protein kinase 1 [K04371; EC 2.7.11.24]
  MAPK3 (100348561): mitogen-activated protein kinase 3 [K04371; EC 2.7.11.24]
  MYC (100327265): v-myc avian myelocytomatosis viral oncogene homolog [K04377]
  FOS (100338345): Fos proto-oncogene, AP-1 transcription factor subunit [K04379]
  AXIN2 (100339765): axin 2 [K04385]
  TGFBR2 (100344335): transforming growth factor beta receptor 2 [K04388; EC 2.7.11.30]
  RAC1 (100339873): ras-related C3 botulinum toxin substrate 1 (rho family, small GTP binding protein Rac1) [K04392]
  CASP9 (100101592): caspase 9 [K04399; EC 3.4.22.62]
  GADD45A (100353284): growth arrest and DNA damage inducible alpha [K04402]
  GADD45G (100353742): growth arrest and DNA damage inducible gamma [K04402]
  MAPK10 (100337999): mitogen-activated protein kinase 10 [K04440; EC 2.7.11.24]
  MAPK9 (100342664): mitogen-activated protein kinase 9 [K04440; EC 2.7.11.24]
  MAPK8 (100346929): mitogen-activated protein kinase 8 [K04440; EC 2.7.11.24]
  JUN (100008856): Jun proto-oncogene, AP-1 transcription factor subunit [K04448]
  EIF5A (100338341): eukaryotic translation initiation factor 5A [K04448]
  TP53 (100009292): tumor protein p53 [K04451]
  AKT2 (100342852): AKT serine/threonine kinase 2 [K04456; EC 2.7.11.1]
  AKT3 (100353706): AKT serine/threonine kinase 3 [K04456; EC 2.7.11.1]
  AKT1 (127486116): RAC-alpha serine/threonine-protein kinase isoform X1 [K04456; EC 2.7.11.1]
  TCF7L1 (100340471): transcription factor 7 like 1 [K04490]
  TCF7L2 (100358378): transcription factor 7 like 2 [K04491]
  LEF1 (100352691): lymphoid enhancer binding factor 1 [K04492]
  SMAD2 (100359137): SMAD family member 2 [K04500]
  SMAD4 (100342294): SMAD family member 4 [K04501]
  RHOA (100340661): ras homolog family member [K04513]
  100343368: transforming protein RhoA-like [K04513]
  100343680: transforming protein RhoA-like [K04513]
  100346856: transforming protein RhoA-like [K04513]
  100348967: transforming protein RhoA-like [K04513]
  100356250: transforming protein RhoA-like [K04513]
  127489660: transforming protein RhoA-like [K04513]
  TGFBR1 (100345812): transforming growth factor beta receptor 1 [K04674; EC 2.7.11.30]
  RPS6KB1 (100009260): ribosomal protein S6 kinase B1 [K04688; EC 2.7.11.1]
  RPS6KB2 (127484730): ribosomal protein S6 kinase beta-2 isoform X1 [K04688; EC 2.7.11.1]
  CDKN1A (100348489): cyclin dependent kinase inhibitor 1A [K06625]
  DCC (100344825): DCC netrin 1 receptor [K06765]
  MTOR (100356164): mechanistic target of rapamycin [K07203; EC 2.7.11.1]
  KRAS (100347487): KRAS proto-oncogene, GTPase [K07827]
  127489236: GTPase KRas-like [K07827]
  NRAS (100344241): neuroblastoma RAS viral oncogene homolog [K07828]
  RALA (100354283): RAS like proto-oncogene [K07834]
  100355907: ras-related protein Ral-A-like [K07834]
  RALB (100346449): RAS like proto-oncogene [K07835]
  RAC2 (100356520): ras-related C3 botulinum toxin substrate 2 (rho family, small GTP binding protein Rac2) [K07860]
  BIRC5 (103346801): baculoviral IAP repeat containing 5 [K08731]
  103345957: ral guanine nucleotide dissociation stimulator-like [K08732]
  103345959: ral-GDS-related protein [K08732]
  103346586: ral-GDS-related protein [K08732]
  RALGDS (103346760): ral guanine nucleotide dissociation stimulator [K08732]
  103347195: ral-GDS-related protein [K08732]
  APPL1 (100353097): DCC-interacting protein 13-alpha [K08733]
  MLH1 (100337912): mutL homolog 1 [K08734]
  MSH2 (103347805): mutS homolog 2 [K08735]
  MSH3 (100337807): mutS homolog 3 [K08736]
  MSH6 (100351645): mutS homolog 6 [K08737]
  100341050: cytochrome c-like [K08738]
  CYCS (100341175): cytochrome c [K08738]
  100341515: cytochrome c-like [K08738]
  100351037: cytochrome c-like [K08738]
  100353673: cytochrome c [K08738]
  100354468: cytochrome c-like [K08738]
  100354724: cytochrome c-like [K08738]
  100355084: cytochrome c [K08738]
  100357329: cytochrome c [K08738]
  100357840: cytochrome c-like [K08738]
  103347723: cytochrome c-like [K08738]
  103351673: cytochrome c-like [K08738]
  108175836: cytochrome c [K08738]
  108177422: cytochrome c-like [K08738]
  108178730: cytochrome c-like [K08738]
  127483320: cytochrome c [K08738]
  TGFA (100009482): transforming growth factor alpha [K08774]
  ARAF (100340437): A-Raf proto-oncogene, serine/threonine kinase [K08845; EC 2.7.11.1]
  AREG (100354550): amphiregulin [K09782]
  EREG (100343410): epiregulin [K09784]
  103349392: phorbol-12-myristate-13-acetate-induced protein 1 [K10131]
  BBC3 (100357703): BCL2 binding component 3 [K10132]
  DDB2 (100352386): damage specific DNA binding protein 2 [K10140]
  TGFB1 (100008645): transforming growth factor beta-1 [K13375]
  100352301: transforming growth factor beta-1 [K13375]
  100352552: transforming growth factor beta-1 [K13375]
  100352810: transforming growth factor beta-1 [K13375]
  100353067: transforming growth factor beta-1 [K13375]
  103345448: transforming growth factor beta-1 [K13375]
  103345451: transforming growth factor beta-1 [K13375]
  103345452: transforming growth factor beta-1-like [K13375]
  108175468: transforming growth factor beta-1-like [K13375]
  TGFB2 (100009371): transforming growth factor beta 2 [K13376]
  TGFB3 (100358982): transforming growth factor beta 3 [K13377]
  BAK1 (100342046): BCL2 antagonist/killer 1 [K14021]
  BCL2L11 (100345483): BCL2 like 11 [K16341]
  SMAD3 (100346303): SMAD family member 3 [K23605]
